Organism: Capsicum annuum
Source: MapMan bin assignment (PLAZA 5.0)

Genes assigned to this bin (9):
CAN.G1872.7, CAN.G612.7, CAN.G68.4, CAN.G210.10, CAN.G485.2, CAN.G43.5, CAN.G364.3, CAN.G741.20, CAN.G612.9

MapMan bin: Photosynthesis > photophosphorylation > photosystem II > PS-II complex > component PsbK
Identifier: 1.1.1.2.5
Parent bin: Photosynthesis > photophosphorylation > photosystem II > PS-II complex
